A KEGG organism pathway
Organism: Dyadobacter fanqingshengii (Prokaryotes > Bacteria > Bacteroidota > Dyadobacter)
Derived from the reference map by orthology, which does not show that the pathway is active here.

[Reactions]
3-Oxo-OPC8-CoA => OPC6-CoA. OPC6-CoA + Acetyl-CoA <=> CoA + 3-Oxo-OPC8-CoA (R07891, EC 2.3.1.16). Catalysed by acetyl-CoA acyltransferase: NFI81_20575.
3-Oxo-OPC6-CoA => OPC4-CoA. OPC4-CoA + Acetyl-CoA <=> CoA + 3-Oxo-OPC6-CoA (R07895, EC 2.3.1.16). Catalysed by acetyl-CoA acyltransferase: NFI81_20575.
3-Oxo-OPC4-CoA => (+)-7-Isojasmonic acid CoA. (+)-7-Isojasmonic acid CoA + Acetyl-CoA <=> CoA + 3-Oxo-OPC4-CoA (R07899, EC 2.3.1.16). Catalysed by acetyl-CoA acyltransferase: NFI81_20575.

This pathway is alpha-Linolenic acid metabolism - Dyadobacter fanqingshengii.
KEGG pathway dfq00592
Class: Metabolism > Lipid metabolism
